Oxidative phosphorylation in Alkalicoccus saliphilus

Class: Energy metabolism. Proteins placed by automatic annotation (unreviewed entries).

Member: cytochrome-c oxidase (EC 7.1.1.9). Genes: ctaD (C6Y45_05295, A0A2T4U8K4)
  4 Fe(II)-[cytochrome c] + O2 + 8 H(+)(in) = 4 Fe(III)-[cytochrome c] + 2 H2O + 4 H(+)(out) [RHEA:11436]
